Organism: Brachyspira hyodysenteriae WA1. Proteins placed by automatic annotation (unreviewed entries).

Sub-pathway: D-glyceraldehyde 3-phosphate and glycerone phosphate from D-glucose
Step 2 of 4: glucose-6-phosphate isomerase (EC 5.3.1.9). Genes: pgi (BHWA1_01137, A0A3B6VB29)
  alpha-D-glucose 6-phosphate = beta-D-fructose 6-phosphate [RHEA:11816]
Step 3 of 4: 6-phosphofructokinase (EC 2.7.1.11). Genes: pfkA (BHWA1_02459, A0A3B6VEZ6)
  beta-D-fructose 6-phosphate + ATP = beta-D-fructose 1,6-bisphosphate + ADP + H(+) [RHEA:16109]

Sub-pathway: D-glyceraldehyde 3-phosphate from glycerone phosphate
Step 1 of 1: triose-phosphate isomerase (EC 5.3.1.1). Genes: tpiA (BHWA1_01242, A0A3B6VDW1)
  D-glyceraldehyde 3-phosphate = dihydroxyacetone phosphate [RHEA:18585]

Sub-pathway: pyruvate from D-glyceraldehyde 3-phosphate
Step 2 of 5: phosphoglycerate kinase (EC 2.7.2.3). Genes: pgk (BHWA1_01680, A0A3B6VAV9)
  (2R)-3-phosphoglycerate + ATP = (2R)-3-phospho-glyceroyl phosphate + ADP [RHEA:14801]
Step 4 of 5: phosphopyruvate hydratase (EC 4.2.1.11). Genes: eno (BHWA1_01890, A0A3B6VDN0)
  (2R)-2-phosphoglycerate = phosphoenolpyruvate + H2O [RHEA:10164]
Step 5 of 5: pyruvate kinase (EC 2.7.1.40). Genes: pyk (BHWA1_00011, A0A3B6V7W3)
  pyruvate + ATP = phosphoenolpyruvate + ADP + H(+) [RHEA:18157]

Pathway: glycolysis (carbohydrate degradation) in Brachyspira hyodysenteriae WA1.
